One subsystem of 2041840.3 (emmamglass/ProbioticsAndWomensHealth), a genome-scale metabolic model of Galactobacillus timonensis: 13 reactions and 19 genes.
The model file names no subsystems; reactions are grouped by the subsystem or pathway that their identifiers have in BiGG, VMH, KEGG or MetaCyc, so a group may be only a fragment of its pathway.
Identifiers like ciu:G4D55_10540 are KEGG genes, often of other species, which seem to stand in for this genome's matching genes.

reaction | equation | compartment | EC | gene rule | PMID
Shikimate 5-Dehydrogenase | Shikimate + NADP <=> 3-Dehydroshikimate + NADPH + H+ | cytosol | 1.1.1.25, 1.1.1.282 | ciu:G4D55_10540 or cap:CLDAP_13020 or ptp:RCA23_c30470 | -
3-Phosphoshikimate 1-Carboxyvinyltransferase | 3-phosphoshikimate + Phosphoenolpyruvate => Phosphate + 5-O--1-Carboxyvinyl-3-phosphoshikimate | cytosol | 2.5.1.19 | euc:EC1_05520 | -
Chorismate Synthase | 5-O--1-Carboxyvinyl-3-phosphoshikimate => Phosphate + Chorismate | cytosol | 4.2.3.5 | aarg:Aargi30884_23470 | -
Chorismate Mutase | Chorismate => Prephenate | cytosol | 5.4.99.5 | fmo:C4N19_13260 or lfm:LF20184_08560 or afn:Acfer_1608 | -
Prephenate Dehydrogenase | NAD + Prephenate => p-hydroxyphenylpyruvate + NADH + CO2 | cytosol | 1.3.1.12 | fva:FV113G1_03140 | -
Prephenate Dehydratase | H+ + Prephenate => H2O + CO2 + Phenylpyruvate | cytosol | 4.2.1.51, 4.2.1.91 | rmn:TK49_15775 or afn:Acfer_1608 or vcc:FAZ90_06410 or ncb:C0V82_24565 | -
L-arogenate:2-oxoglutarate aminotransferase | Oxaloacetate + Pretyrosine <=> L-Aspartate + Prephenate | cytosol | 2.6.1.57, 2.6.1.78 | erb:A4V01_01510 or mdv:C5Q96_00430 | -
ANS | L-Glutamine + Chorismate => Anthranilate + Pyruvate + L-Glutamate + H+ | cytosol | 4.1.3.27 | bba:Bd0234 | -
ANPRT | Anthranilate + PRPP => N-5-phosphoribosyl-anthranilate + PPi + H+ | cytosol | 2.4.2.18 | daa:AKL17_1428 | -
Chorismate Pyruvate-Lyase (Amino-Accepting; Anthranilate-Forming) | NH3 + Chorismate => H2O + Pyruvate + H+ + Anthranilate | cytosol | 4.1.3.27 | bba:Bd0234 | -
L-Arogenate hydro-lyase (decarboxylating) | Pretyrosine + H+ => L-Phenylalanine + H2O + CO2 | cytosol | 4.2.1.51, 4.2.1.91 | rmn:TK49_15775 or afn:Acfer_1608 or vcc:FAZ90_06410 or ncb:C0V82_24565 | -
Dahpsyn-Rxn.N | H2O + Phosphoenolpyruvate + D-Erythrose4-phosphate => DAHP + Phosphate | cytosol | 2.5.1.54, 4.1.2.15 | ebm:SG0102_08910 or fro:AALO17_11380 | -
3-Dehydroquinate-Synthase-Rxn.D | DAHP => 5-Dehydroquinate + Phosphate | cytosol | 4.2.3.4 | euc:EC1_05490 | -

Genes: fmo:C4N19_13260, lfm:LF20184_08560, afn:Acfer_1608, ciu:G4D55_10540, cap:CLDAP_13020, ptp:RCA23_c30470, fva:FV113G1_03140, aarg:Aargi30884_23470, euc:EC1_05520, bba:Bd0234, daa:AKL17_1428, rmn:TK49_15775, vcc:FAZ90_06410, ncb:C0V82_24565, ebm:SG0102_08910, fro:AALO17_11380, euc:EC1_05490, erb:A4V01_01510, mdv:C5Q96_00430

Subsystem: Phenylalanine, tyrosine and tryptophan biosynthesis